Ligand: DCN
Organism: Bos taurus
Protein name: Decorin

Receptors in cell-cell communication lists:
EGFR: listed by ConnectomeDB2025; inferred from the human pair; PMID 12105206, 9988678
ERBB4: listed by ConnectomeDB2025; inferred from the human pair; PMID 10942781
KDR: listed by ConnectomeDB2025; inferred from the human pair; PMID 21659473
MET (Hepatocyte growth factor receptor): listed by ConnectomeDB2025; inferred from the human pair; PMID 19433454
TLR2 (Toll-like receptor 2): listed by ConnectomeDB2025; inferred from the human pair; PMID 22087031
TLR4 (Toll-like receptor 4): listed by ConnectomeDB2025; inferred from the human pair; PMID 22087031